Protein lipoylation via endogenous pathway in Nonomuraea jiangxiensis

Class: Protein modification. Proteins placed by automatic annotation (unreviewed entries).

Sub-pathway: protein N(6)-(lipoyl)lysine from octanoyl-[acyl-carrier-protein]
Step 1 of 2: lipoyl(octanoyl) transferase (EC 2.3.1.181). Genes: lipB (SAMN05421869_106155, A0A1G8LP58), lipB (SAMN05421869_10922, A0A1G8RDD0)
  octanoyl-[ACP] + L-lysyl-[protein] = N(6)-octanoyl-L-lysyl-[protein] + holo-[ACP] + H(+) [RHEA:17665]
Step 2 of 2: lipoyl synthase (EC 2.8.1.8). Genes: lipA (SAMN05421869_10924, A0A1G8RBV6)
  [[Fe-S] cluster scaffold protein carrying a second [4Fe-4S](2+) cluster] + N(6)-octanoyl-L-lysyl-[protein] + 2 oxidized [2Fe-2S]-[ferredoxin] + 2 S-adenosyl-L-methionine + 4 H(+) = [[Fe-S] cluster scaffold protein] + N(6)-[(R)-dihydrolipoyl]-L-lysyl-[protein] + 4 Fe(3+) + 2 hydrogen sulfide + 2 5'-deoxyadenosine + 2 L-methionine + 2 reduced [2Fe-2S]-[ferredoxin] [RHEA:16585]
